AGORA2 Escherichia coli FDAARGOS 170: Lysine metabolism
Organism: Escherichia coli FDAARGOS 170
15 reactions and 8 genes.

1. dihydrodipicolinate synthase, EC 4.3.3.7
   L-Aspartate 4-semialdehyde + Pyruvate → 2,3-Dihydrodipicolinate + 2 H2O + H+  (cytosol)

2. Dihydrodipicolinate reductase (NADPH), reversible, EC 1.3.1.26
   2,3-Dihydrodipicolinate + H+ + NADPH ⇌ NADP+ + 2,3,4,5-Tetrahydrodipicolinate  (cytosol)

3. tetrahydrodipicolinate succinylase, EC 2.3.1.117
   H2O + Succinyl-CoA + 2,3,4,5-Tetrahydrodipicolinate → CoA + N-Succinyl-2-L-amino-6-oxoheptanedioate  (cytosol)
   Genes: Escherichia_coli_FDAARGOS_170__.RAST.CDS.4442

4. succinyldiaminopimelate transaminase, EC 2.6.1.17
   2-Oxoglutarate + N-Succinyl-LL-2,6-diaminoheptanedioate ⇌ L-glutamate + N-Succinyl-2-L-amino-6-oxoheptanedioate  (cytosol)
   Genes: Escherichia_coli_FDAARGOS_170__.RAST.CDS.855

5. 5-aminopentanoate:2-oxoglutarate aminotransferase, EC 2.6.1.48
   5-Aminopentanoate + 2-Oxoglutarate ⇌ L-glutamate + 5-Oxopentanoate  (cytosol)

6. glutarate-semialdehyde:NAD+ oxidoreductase, EC 1.2.1.20
   H2O + NAD+ + 5-Oxopentanoate ⇌ Glutarate + 2 H+ + NADH  (cytosol)

7. glutaryl-CoA synthetase, EC 6.2.1.6
   ATP + CoA + Glutarate → ADP + glutaryl-CoA(5-) + phosphate  (cytosol)

8. L-2-Amino-6-oxopimelate conversion to 2,3,4,5-Tetrahydrodipicolinate (spontaneous)
   L-2-Amino-6-oxopimelate → H2O + H+ + 2,3,4,5-Tetrahydrodipicolinate  (cytosol)

9. succinyl-diaminopimelate desuccinylase, EC 3.5.1.18
   H2O + N-Succinyl-LL-2,6-diaminoheptanedioate → LL-2,6-Diaminoheptanedioate + Succinate  (cytosol)
   Genes: Escherichia_coli_FDAARGOS_170__.RAST.CDS.1825

10. diaminopimelate epimerase, EC 5.1.1.7
   LL-2,6-Diaminoheptanedioate ⇌ meso-2,6-Diaminoheptanedioate  (cytosol)
   Genes: Escherichia_coli_FDAARGOS_170__.RAST.CDS.346

11. diaminopimelate decarboxylase, EC 4.1.1.20
   meso-2,6-Diaminoheptanedioate + H+ → CO2 + L-lysine  (cytosol)
   Genes: Escherichia_coli_FDAARGOS_170__.RAST.CDS.1480

12. Lysine 2,3-aminomutase (EC 5.4.3.2)
   L-lysine ⇌ (3S)-3,6-Diaminohexanoate  (cytosol)
   Genes: Escherichia_coli_FDAARGOS_170__.RAST.CDS.4953

13. lysine decarboxylase, EC 4.1.1.18
   H+ + L-lysine → 1,5-Diaminopentane + CO2  (cytosol)
   Genes: Escherichia_coli_FDAARGOS_170__.RAST.CDS.5039 or Escherichia_coli_FDAARGOS_170__.RAST.CDS.4421

14. Cadaverine aminotranferase
   1,5-Diaminopentane + 2-Oxoglutarate → L-glutamate + H2O + H+ + Piperideine  (cytosol)

15. Piperideine dehydrogenase, EC 1.5.1
   2 H2O + NAD+ + Piperideine → 5-Aminopentanoate + H+ + NADH  (cytosol)

Genes: Escherichia_coli_FDAARGOS_170__.RAST.CDS.1480, Escherichia_coli_FDAARGOS_170__.RAST.CDS.346, Escherichia_coli_FDAARGOS_170__.RAST.CDS.4953, Escherichia_coli_FDAARGOS_170__.RAST.CDS.5039, Escherichia_coli_FDAARGOS_170__.RAST.CDS.4421, Escherichia_coli_FDAARGOS_170__.RAST.CDS.1825, Escherichia_coli_FDAARGOS_170__.RAST.CDS.855, Escherichia_coli_FDAARGOS_170__.RAST.CDS.4442